L-methionine biosynthesis via salvage pathway in Vibrio viridaestus

Class: Amino-acid biosynthesis. Proteins placed by automatic annotation (unreviewed entries).

Sub-pathway: S-methyl-5-thio-alpha-D-ribose 1-phosphate from S-methyl-5'-thioadenosine (hydrolase route)
Step 1 of 2: adenosylhomocysteine nucleosidase (EC 3.2.2.9); methylthioadenosine nucleosidase (EC 3.2.2.16). Genes: mtnN (EES38_11755, A0A3N9THK0)
  S-methyl-5'-thioadenosine + H2O = 5-(methylsulfanyl)-D-ribose + adenine [RHEA:13617]
  5'-deoxyadenosine + H2O = 5-deoxy-D-ribose + adenine [RHEA:29859]
  S-adenosyl-L-homocysteine + H2O = S-(5-deoxy-D-ribos-5-yl)-L-homocysteine + adenine [RHEA:17805]
